MapMan bin: Cytoskeleton organisation > microfilament network > actin-membrane compartment interaction > NET-type actin-membrane nexus protein families
Species: Utricularia gibba
Database: MapMan bin assignment (PLAZA 5.0)
Identifier: 20.2.5.1
Parent bin: Cytoskeleton organisation > microfilament network > actin-membrane compartment interaction
Child terms with annotated genes: Cytoskeleton organisation > microfilament network > actin-membrane compartment interaction > NET-type actin-membrane nexus protein families > actin-binding protein (NET1) (3); Cytoskeleton organisation > microfilament network > actin-membrane compartment interaction > NET-type actin-membrane nexus protein families > actin-binding protein (NET3) (2); Cytoskeleton organisation > microfilament network > actin-membrane compartment interaction > NET-type actin-membrane nexus protein families > actin-binding protein (NET4) (1)

Cytoskeleton organisation > microfilament network > actin-membrane compartment interaction > NET-type actin-membrane nexus protein families > actin-binding protein (NET1) (3):
- unitig_749.g14075
- unitig_60.g25793
- unitig_736.g22461

Cytoskeleton organisation > microfilament network > actin-membrane compartment interaction > NET-type actin-membrane nexus protein families > actin-binding protein (NET3) (2):
- unitig_8.g3718
- unitig_22.g5249

Cytoskeleton organisation > microfilament network > actin-membrane compartment interaction > NET-type actin-membrane nexus protein families > actin-binding protein (NET4) (1):
unitig_26.g10224
